Organism: Pycnonotus jocosus. Proteins placed by automatic annotation (unreviewed entries).

Member: tetrahydrofolate synthase (EC 6.3.2.17). Genes: Fpgs (PYCJOC_R04663, A0A7L2NGU3)
  (6S)-5,6,7,8-tetrahydrofolyl-(gamma-L-Glu)(n) + L-glutamate + ATP = (6S)-5,6,7,8-tetrahydrofolyl-(gamma-L-Glu)(n+1) + ADP + phosphate + H(+) [RHEA:10580]

Pathway: tetrahydrofolylpolyglutamate biosynthesis (cofactor biosynthesis) in Pycnonotus jocosus.
